EMBL GEMs Streptomyces clavuligerus F613 1: Reactions with no subsystem
Organism: Streptomyces clavuligerus F613 1
24 reactions and 18 genes.

- 2 S-Adenosyl-L-methionine + Coproporphyrinogen III + 2 NADPH + 2 Ferredoxin (oxidized form 4:2) -> 2 CO2 + 2 5'-Deoxyadenosine + 2 H+ + 2 L-Methionine + 2 NADP+ + Protoporphyrinogen IX + 2 Ferredoxin (reduced form 4:2) in the cytosol. Oxygen Independent coproporphyrinogen-III oxidase, encoded by CRV15_RS01535 [WP_003962619_1].
- 0.000215957 10-Formyltetrahydrofolate + 0.497466 L-Alanine + 0.000215957 S-Adenosyl-L-methionine + 0.286451 L-Arginine + 0.233442 L-Asparagine + 0.233442 L-Aspartate + 52.4155 ATP + 0.00504062 Calcium + 0.00504062 Chloride + 0.000557809 CoA + 9.68419e-05 Co2+ + 0.129292 CTP + 0.000686609 Cu2+ + 0.0886878 L-Cysteine + 0.0253397 DATP + 0.0261638 DCTP + 0.0261638 DGTP + 0.0253397 DTTP + 0.000215957 FAD + 0.00650293 Fe2+ + 0.00756142 Fe3+ + 0.254849 L-Glutamine + 0.254849 L-Glutamate + 0.59329 Glycine + 0.208303 GTP + 47.0666 H2O + 0.0917461 L-Histidine + 0.281354 L-Isoleucine + 0.189029 Potassium + 0.436303 L-Leucine + 0.332324 L-Lysine + 0.148832 L-Methionine + 0.00840103 Magnesium + 0.000215957 5,10-Methylenetetrahydrofolate + 0.000669178 Mn2+ + 9.68419e-05 Menaquinol 8 + 0.00177318 NAD+ + 0.000432883 NADP+ + 0.179414 L-Phenylalanine + 0.214074 L-Proline + 0.000215957 Pyridoxal 5'-phosphate + 0.000215957 Riboflavin + 0.208977 L-Serine + 0.004201 Sulfate + 0.000215957 5,6,7,8-Tetrahydrofolate + 0.000215957 Thiamine diphosphate + 0.245675 L-Threonine + 0.0550478 L-Tryptophan + 0.133541 L-Tyrosine + 0.0968419 Undecaprenyl-diphospho-N-acetylmuramoyl-(N-acetylglucosamine)-L-ala-D-glu-meso-2,6-diaminopimeloyl-D-ala-D-ala + 0.139553 UTP + 0.409798 L-Valine + 0.000330231 Zinc -> 52.2462 ADP + 52.2462 H+ + 52.242 Phosphate + 0.749462 Diphosphate in the cytosol. Biomass reaction, no gene assigned.
- L-Glutamate + Mercaptopyruvate -> 2-Oxoglutarate + L-Cysteine in the cytosol. Cysteine transaminase irreversible (EC 2.6.1.3), encoded by WP_009995459.1.
- L-Cysteine + H+ + NADPH -> L-Alanine + Hydrogen sulfide + NADP+ in the cytosol. Cysteine lyase (nadph), encoded by CRV15_RS07470 [WP_003952494_1].
- 2 Reduced glutathione + S-Sulfo-L-cysteine <-> L-Cysteine + Oxidized glutathione + H+ + Sulfite in the cytosol. SCYSSL, no gene assigned.
- L-Homocysteine + L-Serine -> H2O + L Cystathionine in the cytosol. Cystathionine b synthase, no gene assigned.
- H2O + L Cystathionine -> 2-Oxobutanoate + L-Cysteine + Ammonium in the cytosol. Cystathionine g lyase, encoded by CRV15_RS00270 [WP_003957293_1].
- (S)-3-Hydroxydodecanoyl-CoA <-> H2O + Trans Dodec 2 enoyl CoA in the cytosol. 3 hydroxyacyl CoA dehydratase  3 hydroxydodecanoyl CoA, encoded by CRV15_RS09295 [WP_003961616_1].
- Reduced FMN + NADP+ -> FMN + H+ + NADPH in the cytosol. NAD(P)H-flavin oxidoreductase (EC 1.5.1.39), encoded by WP_065757166.1.
- Acetoacetyl-CoA + H+ + NADH <-> NAD+ + S 3 Hydroxybutyryl CoA in the cytosol. 3 hydroxyacyl CoA dehydrogenase  acetoacetyl CoA, encoded by CRV15_RS07080 [WP_003952413_1].
- S 3 Hydroxybutyryl CoA <-> Crotonoyl-CoA + H2O in the cytosol. 3 hydroxyacyl CoA dehydratase  3 hydroxybutanoyl CoA, encoded by CRV15_RS09295 [WP_003961616_1].
- (S)-2-Acetolactate + H+ + NADPH -> (R)-2,3-Dihydroxy-3-methylbutanoate + NADP+ in the cytosol. Acetohydroxy acid isomeroreductase (EC 1.1.1.86), encoded by ilvC [WP_003957827_1].
- 3-Oxohexanoyl-CoA + CoA -> Acetyl-CoA + Butanoyl-CoA in the cytosol. 3-ketoacyl-CoA thiolase (EC 2.3.1.9), encoded by CRV15_RS17460 [WP_003957436_1] or CRV15_RS22195 [WP_003958875_1] or CRV15_RS20580 [WP_009996070_1].
- Acetoacetyl-CoA + Acetyl-CoA + H2O -> CoA + H+ + Hydroxymethylglutaryl CoA in the cytosol. Hydroxymethylglutaryl CoA synthase (ir) (EC 2.3.3.10), no gene assigned.
- 3-Oxooctanoyl-CoA + CoA -> Acetyl-CoA + Hexanoyl-CoA (n-C6:0CoA) in the cytosol. 3-ketoacyl-CoA thiolase (EC 2.3.1.9), encoded by CRV15_RS17460 [WP_003957436_1] or CRV15_RS22195 [WP_003958875_1] or CRV15_RS20580 [WP_009996070_1].
- 3-Oxodecanoyl-CoA + CoA -> Acetyl-CoA + Octanoyl-CoA (n-C8:0CoA) in the cytosol. 3-ketoacyl-CoA thiolase (EC 2.3.1.9), encoded by CRV15_RS17460 [WP_003957436_1] or CRV15_RS22195 [WP_003958875_1] or CRV15_RS20580 [WP_009996070_1].
- 3-Oxododecanoyl-CoA + CoA -> Acetyl-CoA + Decanoyl-CoA (n-C10:0CoA) in the cytosol. 3-ketoacyl-CoA thiolase (EC 2.3.1.9), encoded by CRV15_RS17460 [WP_003957436_1] or CRV15_RS22195 [WP_003958875_1] or CRV15_RS20580 [WP_009996070_1].
- 3-Oxotetradecanoyl-CoA + CoA -> Acetyl-CoA + Dodecanoyl-CoA (n-C12:0CoA) in the cytosol. 3-ketoacyl-CoA thiolase (EC 2.3.1.9), encoded by CRV15_RS17460 [WP_003957436_1] or CRV15_RS22195 [WP_003958875_1] or CRV15_RS20580 [WP_009996070_1].
- 3-Oxohexadecanoyl-CoA + CoA -> Acetyl-CoA + Tetradecanoyl-CoA (n-C14:0CoA) in the cytosol. 3-ketoacyl-CoA thiolase (EC 2.3.1.9), encoded by CRV15_RS17460 [WP_003957436_1] or CRV15_RS22195 [WP_003958875_1] or CRV15_RS20580 [WP_009996070_1].
- Nicotinate D-ribonucleotide + Diphosphate <-> H+ + Nicotinate + 5-Phospho-alpha-D-ribose 1-diphosphate in the cytosol. Nicotinate phosphoribosyltransferase, encoded by CRV15_RS18300 [WP_003954813_1].
- H+ + NADH + O2 -> Hydrogen peroxide + NAD+ in the cytosol. NADH oxidase (EC 1.6.3.3), encoded by WP_079132990.1 and WP_079133020.1.
- 3-Phospho-D-glyceroyl phosphate + ADP <-> 3-Phospho-D-glycerate + ATP in the cytosol. Phosphoglycerate kinase, encoded by CRV15_RS22565 [WP_003957007_1].
- 3-Phospho-D-glycerate <-> D-Glycerate 2-phosphate in the cytosol. Phosphoglycerate mutase (EC 5.4.2.12), encoded by CRV15_RS05095 [WP_003956106_1] or CRV15_RS19435 [WP_003960480_1].
- D-Glucose 6-phosphate + H2O -> D-Glucose + Phosphate in the cytosol. PPGKr (EC 3.1.3.9), encoded by ppgK [WP_003961685_1].